Pathway: Quorum sensing - Thalassotalea fonticola
KEGG pathway tft02024
Organism: Thalassotalea fonticola (Prokaryotes > Bacteria > other Gammaproteobacteria > Thalassotalea)
Projected from a reference pathway through KEGG orthologs, so not all of it need apply to this organism.
Only part of this genome's gene assignments is listed here.
Class: Cellular Processes > Cellular community - prokaryotes

[Genes]
- RI844_00250: aminodeoxychorismate/anthranilate synthase component II [K01658; EC 4.1.3.27]
- secA (RI844_10545): preprotein translocase subunit SecA [K03070; EC 7.4.2.8]
- secB (RI844_14950): preprotein translocase subunit SecB [K03071]
- secE (RI844_16290): preprotein translocase subunit SecE [K03073]
- secG (RI844_01355): preprotein translocase subunit SecG [K03075]
- secY (RI844_16605): preprotein translocase subunit SecY [K03076]
- ffh (RI844_19070): signal recognition particle subunit SRP54 [K03106; EC 3.6.5.4]
- ftsY (RI844_14325): fused signal recognition particle receptor [K03110]
- yajC (RI844_18735): preprotein translocase subunit YajC [K03210]
- yidC (RI844_13910): YidC/Oxa1 family membrane protein insertase [K03217]
- hfq (RI844_15160): host factor-I protein [K03666]
- ribD (RI844_18995): diaminohydroxyphosphoribosylaminopyrimidine deaminase / 5-amino-6-(5-phosphoribosylamino)uracil reductase [K11752; EC 3.5.4.26, 1.1.1.193]
